# Phosphatidylinositol signaling system - Acanthaster planci (crown-of-thorns starfish)
KEGG pathway aplc04070
Organism: Acanthaster planci (crown-of-thorns starfish) (Eukaryotes > Animals > other Deuterostomes > Echinoderms)
Projected from a reference pathway through KEGG orthologs, so not all of it need apply to this organism.
Class: Environmental Information Processing > Signal transduction

[Reactions]
1D-myo-Inositol 3-phosphate => myo-Inositol. 1D-myo-Inositol 3-phosphate + H2O <=> myo-Inositol + Orthophosphate (R01187, EC 3.1.3.25). Catalysed by myo-inositol-1(or 4)-monophosphatase: 110989008.
myo-Inositol + CDP-diacylglycerol => 1-Phosphatidyl-D-myo-inositol. CDP-diacylglycerol + myo-Inositol <=> CMP + 1-Phosphatidyl-D-myo-inositol (R01802, EC 2.7.8.11). Catalysed by CDP-diacylglycerol--inositol 3-phosphatidyltransferase: cdipt (110989422).
1-Phosphatidyl-D-myo-inositol => 1,2-Diacyl-sn-glycerol + Inositol 1-phosphate. 1-Phosphatidyl-D-myo-inositol + H2O <=> Inositol 1-phosphate + 1,2-Diacyl-sn-glycerol (R03332, EC 3.1.4.11). Catalysed by phosphatidylinositol phospholipase C, gamma-1: 110980002; phosphatidylinositol phospholipase C, delta: 110990341; phosphatidylinositol phospholipase C, beta: plcb4 (110979223), 110979269; phosphatidylinositol phospholipase C, epsilon: plce1 (110977130).
Inositol 1-phosphate => myo-Inositol. Inositol 1-phosphate + H2O <=> myo-Inositol + Orthophosphate (R01185, EC 3.1.3.25). Catalysed by myo-inositol-1(or 4)-monophosphatase: 110989008.
1,2-Diacyl-sn-glycerol => Phosphatidate. ATP + 1,2-Diacyl-sn-glycerol <=> ADP + Phosphatidate (R02240, EC 2.7.1.107). Catalysed by diacylglycerol kinase (ATP): 110980790, dgkb (110986602), dgkq (110987650), 110991070.
Phosphatidate => CDP-diacylglycerol. CTP + Phosphatidate <=> Diphosphate + CDP-diacylglycerol (R01799, EC 2.7.7.41). Catalysed by phosphatidate cytidylyltransferase: 110981231.
1-Phosphatidyl-D-myo-inositol => 1-Phosphatidyl-1D-myo-inositol 4-phosphate. ATP + 1-Phosphatidyl-D-myo-inositol <=> ADP + 1-Phosphatidyl-1D-myo-inositol 4-phosphate (R03361, EC 2.7.1.67). Catalysed by phosphatidylinositol 4-kinase A: 110989424; phosphatidylinositol 4-kinase type 2: 110973899; phosphatidylinositol 4-kinase B: pi4kb (110975335).
1-Phosphatidyl-1D-myo-inositol 4-phosphate => 1-Phosphatidyl-D-myo-inositol 4,5-bisphosphate. ATP + 1-Phosphatidyl-1D-myo-inositol 4-phosphate <=> ADP + 1-Phosphatidyl-D-myo-inositol 4,5-bisphosphate (R03469, EC 2.7.1.68). Catalysed by 1-phosphatidylinositol-4-phosphate 5-kinase: 110978095.
1-Phosphatidyl-D-myo-inositol 4,5-bisphosphate => D-myo-Inositol 1,4,5-trisphosphate + 1,2-Diacyl-sn-glycerol. 1-Phosphatidyl-D-myo-inositol 4,5-bisphosphate + H2O <=> D-myo-Inositol 1,4,5-trisphosphate + 1,2-Diacyl-sn-glycerol (R03435, EC 3.1.4.11). Catalysed by phosphatidylinositol phospholipase C, gamma-1: 110980002; phosphatidylinositol phospholipase C, delta: 110990341; phosphatidylinositol phospholipase C, beta: plcb4, 110979269; phosphatidylinositol phospholipase C, epsilon: plce1.
D-myo-Inositol 1,4,5-trisphosphate => 1D-myo-Inositol 1,4-bisphosphate. D-myo-Inositol 1,4,5-trisphosphate + H2O <=> 1D-myo-Inositol 1,4-bisphosphate + Orthophosphate (R03394, EC 3.1.3.56). Catalysed by inositol polyphosphate 5-phosphatase INPP5A: inpp5a (110973800).
1D-myo-Inositol 1,4-bisphosphate => myo-Inositol 4-phosphate. 1D-myo-Inositol 1,3,4-trisphosphate + H2O <=> D-myo-Inositol 3,4-bisphosphate + Orthophosphate (R03427, EC 3.1.3.57). Catalysed by inositol polyphosphate 1-phosphatase: inpp1 (110973571).
myo-Inositol 4-phosphate => myo-Inositol. myo-Inositol 4-phosphate + H2O <=> myo-Inositol + Orthophosphate (R01186, EC 3.1.3.25). Catalysed by myo-inositol-1(or 4)-monophosphatase: 110989008.
D-myo-Inositol 1,4,5-trisphosphate => 1D-myo-Inositol 1,3,4,5-tetrakisphosphate. ATP + D-myo-Inositol 1,4,5-trisphosphate <=> ADP + 1D-myo-Inositol 1,3,4,5-tetrakisphosphate (R03433, EC 2.7.1.127). Catalysed by 1D-myo-inositol-triphosphate 3-kinase: 110990302.
1D-myo-Inositol 1,3,4,5-tetrakisphosphate => 1D-myo-Inositol 1,3,4-trisphosphate. 1D-myo-Inositol 1,3,4,5-tetrakisphosphate + H2O <=> 1D-myo-Inositol 1,3,4-trisphosphate + Orthophosphate (R03430, EC 3.1.3.56). Catalysed by inositol polyphosphate 5-phosphatase INPP5A: inpp5a.
1D-myo-Inositol 1,3,4-trisphosphate => D-myo-Inositol 3,4-bisphosphate. 1D-myo-Inositol 1,4-bisphosphate + H2O <=> myo-Inositol 4-phosphate + Orthophosphate (R03393, EC 3.1.3.57). Catalysed by inositol polyphosphate 1-phosphatase: inpp1.
1D-myo-Inositol 1,3,4-trisphosphate => 1D-myo-Inositol 1,3,4,6-tetrakisphosphate. ATP + 1D-myo-Inositol 1,3,4-trisphosphate <=> ADP + 1D-myo-Inositol 1,3,4,6-tetrakisphosphate (R03429, EC 2.7.1.159). Catalysed by inositol-1,3,4-trisphosphate 5/6-kinase / inositol-tetrakisphosphate 1-kinase: itpk1 (110977634).
1D-myo-Inositol 1,3,4,6-tetrakisphosphate => 1D-myo-Inositol 1,3,4,5,6-pentakisphosphate. ATP + 1D-myo-Inositol 1,3,4,6-tetrakisphosphate <=> ADP + 1D-myo-Inositol 1,3,4,5,6-pentakisphosphate (R03478, EC 2.7.1.140). Catalysed by inositol-polyphosphate multikinase: ipmk (110988184).
1D-myo-Inositol 1,3,4,5,6-pentakisphosphate => Phytic acid. Phytic acid + ADP <=> 1D-myo-Inositol 1,3,4,5,6-pentakisphosphate + ATP (R05202, EC 2.7.1.158). Catalysed by inositol-pentakisphosphate 2-kinase: ippk (110986924).
Phytic acid => 1-Diphosinositol pentakisphosphate. ATP + Phytic acid <=> ADP + 1-Diphosinositol pentakisphosphate (R05799, EC 2.7.4.24). Catalysed by inositol-hexakisphosphate/diphosphoinositol-pentakisphosphate 1-kinase: 110977346.
1-Diphosinositol pentakisphosphate => 1D-myo-Inositol 1,5-bis(diphosphate) 2,3,4,6-tetrakisphosphate. ATP + 1-Diphosinositol pentakisphosphate <=> ADP + 1D-myo-Inositol 1,5-bis(diphosphate) 2,3,4,6-tetrakisphosphate (R10548, EC 2.7.4.21). Catalysed by inositol-hexakisphosphate 5-kinase: 110979380.
Phytic acid => 5-PP-InsP5. ATP + Phytic acid <=> ADP + 5-PP-InsP5 (R09087, EC 2.7.4.21). Catalysed by inositol-hexakisphosphate 5-kinase: 110979380.
5-PP-InsP5 => 1D-myo-Inositol 1,5-bis(diphosphate) 2,3,4,6-tetrakisphosphate. ATP + 5-PP-InsP5 <=> ADP + 1D-myo-Inositol 1,5-bis(diphosphate) 2,3,4,6-tetrakisphosphate (R08964, EC 2.7.4.24). Catalysed by inositol-hexakisphosphate/diphosphoinositol-pentakisphosphate 1-kinase: 110977346.
1D-myo-Inositol 1,3,4-trisphosphate => D-myo-Inositol 1,3-bisphosphate. 1D-myo-Inositol 1,3,4-trisphosphate + H2O <=> D-myo-Inositol 1,3-bisphosphate + Orthophosphate (R10950, EC 3.1.3.66). Catalysed by inositol polyphosphate-4-phosphatase: 110988633.
1D-myo-Inositol 1,3,4,5-tetrakisphosphate => 1D-myo-Inositol 1,3,4,5,6-pentakisphosphate. ATP + 1D-myo-Inositol 1,3,4,5-tetrakisphosphate <=> ADP + 1D-myo-Inositol 1,3,4,5,6-pentakisphosphate (R10953, EC 2.7.1.151). Catalysed by inositol-polyphosphate multikinase: ipmk.
D-myo-Inositol 1,4,5-trisphosphate => 1D-myo-Inositol 1,4,5,6-tetrakisphosphate. ATP + D-myo-Inositol 1,4,5-trisphosphate <=> ADP + 1D-myo-Inositol 1,4,5,6-tetrakisphosphate (R05800, EC 2.7.1.151). Catalysed by inositol-polyphosphate multikinase: ipmk.
1D-myo-Inositol 1,4,5,6-tetrakisphosphate => 1D-myo-Inositol 1,3,4,5,6-pentakisphosphate. ATP + 1D-myo-Inositol 1,4,5,6-tetrakisphosphate <=> ADP + 1D-myo-Inositol 1,3,4,5,6-pentakisphosphate (R05801, EC 2.7.1.151). Catalysed by inositol-polyphosphate multikinase: ipmk.
1-Phosphatidyl-D-myo-inositol 4,5-bisphosphate => 1-Phosphatidyl-1D-myo-inositol 4-phosphate. 1-Phosphatidyl-D-myo-inositol 4,5-bisphosphate + H2O <=> 1-Phosphatidyl-1D-myo-inositol 4-phosphate + Orthophosphate (R04404, EC 3.1.3.36). Catalysed by inositol polyphosphate 5-phosphatase INPP5B/F: 110984507; inositol polyphosphate 5-phosphatase INPP5E: LOC110989031 (110989031); synaptojanin: synj1 (110981597).
1-Phosphatidyl-1D-myo-inositol 4-phosphate => 1-Phosphatidyl-1D-myo-inositol 3,4-bisphosphate. ATP + 1-Phosphatidyl-1D-myo-inositol 4-phosphate <=> ADP + 1-Phosphatidyl-1D-myo-inositol 3,4-bisphosphate (R05795, EC 2.7.1.154). Catalysed by phosphatidylinositol-4-phosphate 3-kinase: 110975484; phosphoinositide-3-kinase regulatory subunit alpha/beta/delta: 110977729.
1-Phosphatidyl-1D-myo-inositol 3,4-bisphosphate => 1-Phosphatidyl-1D-myo-inositol 3-phosphate. D-myo-Inositol 3,4-bisphosphate + H2O <=> 1D-myo-Inositol 3-phosphate + Orthophosphate (R04372, EC 3.1.3.66). Catalysed by inositol polyphosphate-4-phosphatase: 110988633.
1-Phosphatidyl-1D-myo-inositol 3-phosphate => 1-Phosphatidyl-D-myo-inositol. 1-Phosphatidyl-1D-myo-inositol 3-phosphate + H2O <=> 1-Phosphatidyl-D-myo-inositol + Orthophosphate (R03363, EC 3.1.3.67). Catalysed by phosphatidylinositol-3,4,5-trisphosphate 3-phosphatase and dual-specificity protein phosphatase PTEN: LOC110973279 (110973279), LOC110982892 (110982892).
1-Phosphatidyl-D-myo-inositol => 1-Phosphatidyl-1D-myo-inositol 3-phosphate. ATP + 1-Phosphatidyl-D-myo-inositol <=> ADP + 1-Phosphatidyl-1D-myo-inositol 3-phosphate (R03362, EC 2.7.1.137, 2.7.1.154). Catalysed by phosphatidylinositol 3-kinase: pik3c3 (110987621); phosphatidylinositol-4-phosphate 3-kinase: 110975484; phosphoinositide-3-kinase regulatory subunit alpha/beta/delta: 110977729.
1-Phosphatidyl-1D-myo-inositol 3-phosphate => 1-Phosphatidyl-1D-myo-inositol 3,5-bisphosphate. ATP + 1-Phosphatidyl-1D-myo-inositol 3-phosphate <=> ADP + 1-Phosphatidyl-1D-myo-inositol 3,5-bisphosphate (R05802, EC 2.7.1.150). Catalysed by 1-phosphatidylinositol-3-phosphate 5-kinase: 110983433.
1-Phosphatidyl-1D-myo-inositol 3,5-bisphosphate => 1-Phosphatidyl-1D-myo-inositol 5-phosphate. 1-Phosphatidyl-1D-myo-inositol 3,5-bisphosphate + H2O <=> 1-Phosphatidyl-1D-myo-inositol 5-phosphate + Orthophosphate (R10928, EC 3.1.3.95). Catalysed by myotubularin-related protein 1/2: 110984455; myotubularin-related protein 3/4: 110982295; myotubularin-related protein 6/7/8: 110983783; myotubularin-related protein 14: LOC110984892 (110984892).
1-Phosphatidyl-1D-myo-inositol 5-phosphate => 1-Phosphatidyl-D-myo-inositol 4,5-bisphosphate. ATP + 1-Phosphatidyl-1D-myo-inositol 5-phosphate <=> ADP + 1-Phosphatidyl-D-myo-inositol 4,5-bisphosphate (R05803, EC 2.7.1.149). Catalysed by 1-phosphatidylinositol-5-phosphate 4-kinase: LOC110982582 (110982582).
1-Phosphatidyl-D-myo-inositol 4,5-bisphosphate => Phosphatidylinositol-3,4,5-trisphosphate. ATP + 1-Phosphatidyl-D-myo-inositol 4,5-bisphosphate <=> ADP + Phosphatidylinositol-3,4,5-trisphosphate (R04545, EC 2.7.1.153). Catalysed by phosphatidylinositol-4,5-bisphosphate 3-kinase catalytic subunit alpha/beta/delta: pik3ca (110976503), 110979051; phosphoinositide-3-kinase regulatory subunit alpha/beta/delta: 110977729.
Phosphatidylinositol-3,4,5-trisphosphate => 1-Phosphatidyl-D-myo-inositol 4,5-bisphosphate. Phosphatidylinositol-3,4,5-trisphosphate + H2O <=> 1-Phosphatidyl-D-myo-inositol 4,5-bisphosphate + Orthophosphate (R04513, EC 3.1.3.67). Catalysed by phosphatidylinositol-3,4,5-trisphosphate 3-phosphatase and dual-specificity protein phosphatase PTEN: LOC110973279, LOC110982892.
1-Phosphatidyl-D-myo-inositol 4,5-bisphosphate => 1-Phosphatidyl-1D-myo-inositol 5-phosphate. 1-Phosphatidyl-D-myo-inositol 4,5-bisphosphate + H2O <=> 1-Phosphatidyl-1D-myo-inositol 5-phosphate + Orthophosphate (R08981, EC 3.1.3.78). Catalysed by phosphatidylinositol-4,5-bisphosphate 4-phosphatase: 110980124.
Phosphatidylinositol-3,4,5-trisphosphate => 1-Phosphatidyl-1D-myo-inositol 3,4-bisphosphate. Phosphatidylinositol-3,4,5-trisphosphate + H2O <=> 1-Phosphatidyl-1D-myo-inositol 3,4-bisphosphate + Orthophosphate (R09827, EC 3.1.3.36, 3.1.3.86). Catalysed by inositol polyphosphate 5-phosphatase INPP5B/F: 110984507; phosphatidylinositol-3,4,5-trisphosphate 5-phosphatase 2: LOC110981025 (110981025); inositol polyphosphate 5-phosphatase INPP5E: LOC110989031; synaptojanin: synj1.
1-Phosphatidyl-1D-myo-inositol 4-phosphate => 1,2-Diacyl-sn-glycerol + 1D-myo-Inositol 1,4-bisphosphate. 1-Phosphatidyl-1D-myo-inositol 4-phosphate + H2O <=> 1D-myo-Inositol 1,4-bisphosphate + 1,2-Diacyl-sn-glycerol (R10952, EC 3.1.4.11). Catalysed by phosphatidylinositol phospholipase C, gamma-1: 110980002; phosphatidylinositol phospholipase C, delta: 110990341; phosphatidylinositol phospholipase C, beta: plcb4, 110979269; phosphatidylinositol phospholipase C, epsilon: plce1.
1-Phosphatidyl-1D-myo-inositol 4-phosphate => 1-Phosphatidyl-D-myo-inositol. 1-Phosphatidyl-1D-myo-inositol 4-phosphate + H2O <=> 1-Phosphatidyl-D-myo-inositol + Orthophosphate (R11680, EC 3.1.3.-). Catalysed by phosphatidylinositol 4-phosphatase: sacm1l (110974736); phosphatidylinositol 4-phosphatase: 110973889.
1-Phosphatidyl-D-myo-inositol => 1-Phosphatidyl-1D-myo-inositol 5-phosphate. ATP + 1-Phosphatidyl-D-myo-inositol <=> ADP + 1-Phosphatidyl-1D-myo-inositol 5-phosphate (R10951, EC 2.7.1.150). Catalysed by 1-phosphatidylinositol-3-phosphate 5-kinase: 110983433.

[Other genes on the map]
bpnt2 (110978740): inositol monophosphatase 3-like [K15759; EC 3.1.3.7]
itpr1 (110986922): inositol 1,4,5-trisphosphate receptor-like [K04958]
110974052: calmodulin-like [K02183]
110975611: calmodulin-like protein 12 [K02183]
110975612: calmodulin-like protein 12 [K02183]
110979455: calmodulin-alpha [K02183]
110979456: neo-calmodulin-like [K02183]
110979460: calmodulin-beta-like [K02183]
110979477: calmodulin-1-like isoform X1 [K02183]
110979490: calmodulin-like protein 12 [K02183]
110981223: calmodulin-A-like [K02183]
110984197: calmodulin-like protein 4 [K02183]
110986501: calmodulin-like protein isoform X1 [K02183]
110987691: calmodulin-A-like isoform X1 [K02183]
